Pathway: Mismatch repair - Pluralibacter gergoviae
KEGG pathway pge03430
Organism: Pluralibacter gergoviae (Prokaryotes > Bacteria > Enterobacteria > Pluralibacter)
Genes are placed on KEGG's reference pathway by orthology. The organism may not use every step.
Class: Genetic Information Processing > Replication and repair

## Genes
  LG71_09565: DNA mismatch repair protein MutS [K03555]
  LG71_06990: DNA mismatch repair protein MutL [K03572]
  LG71_09150: DNA mismatch repair protein MutH [K03573]
  uvrD (LG71_05045): DNA helicase II [K03657; EC 5.6.2.4]
  sbcB (LG71_13110): exodeoxyribonuclease I [K01141; EC 3.1.11.1]
  xseA (LG71_11010): exodeoxyribonuclease VII large subunit [K03601; EC 3.1.11.6]
  LG71_23225: exodeoxyribonuclease VII small subunit [K03602; EC 3.1.11.6]
  LG71_14540: DNA polymerase III subunit epsilon [K10857; EC 3.1.11.-]
  LG71_08865: single-stranded-DNA-specific exonuclease RecJ [K07462; EC 3.1.-.-]
  LG71_08190: single-stranded DNA-binding protein [K03111]
  LG71_05620: ssDNA-binding protein [K03111]
  LG71_06915: single-stranded DNA-binding protein [K03111]
  LG71_03485: single-stranded DNA-binding protein [K03111]
  dnaE (LG71_24155): DNA polymerase III subunit alpha [K02337; EC 2.7.7.7]
  LG71_04150: DNA polymerase III subunit beta [K02338; EC 2.7.7.7]
  LG71_22910: DNA polymerase III subunit gamma/tau [K02343; EC 2.7.7.7]
  holA (LG71_21725): DNA polymerase III subunit delta [K02340; EC 2.7.7.7]
  LG71_18895: DNA polymerase III subunit delta' [K02341; EC 2.7.7.7]
  LG71_24005: DNA polymerase III subunit epsilon [K02342; EC 2.7.7.7]
  LG71_14550: DNA polymerase III subunit theta [K02345; EC 2.7.7.7]
  LG71_00700: DNA polymerase III subunit chi [K02339; EC 2.7.7.7]
  LG71_25130: DNA polymerase III subunit psi [K02344; EC 2.7.7.7]
  ligB (LG71_03620): DNA ligase B [K01972; EC 6.5.1.2]
  ligA (LG71_11360): DNA ligase (NAD(+)) LigA [K01972; EC 6.5.1.2]
  LG71_02870: DNA adenine methylase [K06223; EC 2.1.1.72]
